Organism: Carpinus fangiana
Source: MapMan bin assignment (PLAZA 5.0)

Genes assigned to this bin (3):
- Cfa000412
- Cfa017219
- Cfa017220

MapMan bin: Protein modification > phosphorylation > protein aspartate phosphatase superfamily > FCP phosphatase families > subcluster H/CPL1-2 phosphatase
Identifier: 18.4.26.1.5
Parent bin: Protein modification > phosphorylation > protein aspartate phosphatase superfamily > FCP phosphatase families
